Organism: Oryzias javanicus. Proteins placed by automatic annotation (unreviewed entries).

Sub-pathway: thiamine diphosphate from thiamine
Step 1 of 1. Genes: OJAV_G00198870 (A0A437C8W2)
  thiamine + UTP = thiamine diphosphate + UMP + H(+) [RHEA:79423]

Pathway: thiamine diphosphate biosynthesis (cofactor biosynthesis) in Oryzias javanicus.
